Organism: Pseudomonas floridensis. Proteins placed by automatic annotation (unreviewed entries).

Sub-pathway: D-alanine from L-alanine
Step 1 of 1: alanine racemase (EC 5.1.1.1). Genes: BZK31_21010 (A0A1X0N338)
  L-alanine = D-alanine [RHEA:20249]

Pathway: D-alanine biosynthesis (amino-acid biosynthesis) in Pseudomonas floridensis.
